Gut microbiome atlas model msp_0185: Galactose metabolism
Organism: unclassified Lachnospiraceae (metagenomic species pangenome msp_0185)
23 reactions.
The model file names no subsystems; reactions are grouped by the subsystem or pathway that their identifiers have in BiGG, VMH, KEGG or MetaCyc, so a group may be only a fragment of its pathway.

- UDP-glucose <-> UDP-galactose in the cytosol. UDPglucose 4-epimerase (EC 5.1.3.2), no gene assigned.
- UDP-galactose <-> UDP-D-galacto-1,4-furanose in the cytosol. UDP-D-galactopyranose furanomutase (EC 5.4.99.9), no gene assigned.
- UDP-glucose + D-Galactose 1-phosphate <-> UDP-galactose + Glucose-1-phosphate in the cytosol. UDPglucose:alpha-D-galactose-1-phosphate uridylyltransferase (EC 2.7.7.12), no gene assigned.
- H2O + Galactosylglycerol -> Glycerol + Galactose in the cytosol. Galactosylglycerol galactohydrolase (EC 3.2.1.22), no gene assigned.
- ATP + Galactose -> ADP + D-Galactose 1-phosphate in the cytosol. ATP:D-galactose 1-phosphotransferase (EC 2.7.1.6), no gene assigned.
- NADH + H+ + Galactose <-> NAD + Dulcose in the cytosol. D-Galactose:NAD+ 1-oxidoreductase (EC 1.1.1.21), no gene assigned.
- NADPH + H+ + Galactose <-> NADP + Dulcose in the cytosol. D-Galactose:NADP+ 1-oxidoreductase (EC 1.1.1.21), no gene assigned.
- H2O + Galactinol -> Galactose + L-Inositol in the cytosol. 1-alpha-D-Galactosyl-myo-inositol galactohydrolase (EC 3.2.1.22), no gene assigned.
- H2O + Epimelibiose -> Galactose + D-Mannose in the cytosol. Epimelibiose galactohydrolase (EC 3.2.1.22), no gene assigned.
- H2O + Melibiitol -> Galactose + Sorbitol in the cytosol. Melibiitol galactohydrolase (EC 3.2.1.22), no gene assigned.
- D-Galactonate -> H2O + 2-Dehydro-3-deoxy-D-galactonate in the cytosol. D-Galactonate hydro-lyase (EC 4.2.1.6), no gene assigned.
- 6-Phospho-D-galactose <-> D-Tagatose 6-phosphate in the cytosol. D-Galactose 6-phosphate ketol-isomerase (EC 5.3.1.26), no gene assigned.
- ATP + D-Tagatose 6-phosphate -> ADP + D-Tagatose 1,6-biphosphate in the cytosol. ATP:D-tagatose-6-phosphate 1-phosphotransferase (EC 2.7.1.11, 2.7.1.144, 2.7.1.145, 2.7.1.56), no gene assigned.
- ITP + D-Tagatose 6-phosphate <-> IDP + D-Tagatose 1,6-biphosphate in the cytosol. ITP:D-Tagatose 6-phosphate 1-phosphotransferase (EC 2.7.1.11), no gene assigned.
- CTP + D-Tagatose 6-phosphate -> CDP + D-Tagatose 1,6-biphosphate in the cytosol. CTP:D-Tagatose 6-phosphate 1-phosphotransferase (EC 2.7.1.11), no gene assigned.
- UTP + D-Tagatose 6-phosphate -> UDP + D-Tagatose 1,6-biphosphate in the cytosol. UTP:D-Tagatose 6-phosphate 1-phosphotransferase (EC 2.7.1.11), no gene assigned.
- H2O + Stachyose -> Galactose + Melitose in the cytosol. a-galactosidase (stachyose) (EC 3.2.1.22), no gene assigned.
- H2O + Melitose -> Sucrose + Galactose in the cytosol. Raffinose galactohydrolase (EC 3.2.1.22), no gene assigned.
- H2O + Sucrose -> D-Glucose + D-Fructose in the cytosol. alpha-D-Glucoside glucohydrolase (EC 3.2.1.20, 3.2.1.26, 3.2.1.48), no gene assigned.
- H2O + Melitose -> D-Fructose + Melibiose in the cytosol. Raffinose fructohydrolase (EC 3.2.1.26), no gene assigned.
- H2O + Melibiose -> D-Glucose + Galactose in the cytosol. alpha-D-Glucoside glucohydrolase (EC 3.2.1.20, 3.2.1.22), no gene assigned.
- H2O + Stachyose -> D-Fructose + Manninotriose in the cytosol. Stachyose fructohydrolase (EC 3.2.1.26), no gene assigned.
- H2O + Manninotriose -> Galactose + Melibiose in the cytosol. rxn03838 (EC 3.2.1.22), no gene assigned.